Citrate cycle (TCA cycle) - Takifugu rubripes (torafugu)
KEGG pathway tru00020
Organism: Takifugu rubripes (torafugu) (Eukaryotes > Animals > Fishes > other Teleostei)
Derived from the reference map by orthology, which does not show that the pathway is active here.
Class: Metabolism > Carbohydrate metabolism

[Citrate cycle, second carbon oxidation, 2-oxoglutarate => oxaloacetate (module M00011, complete in this genome)]
(1) 2-Oxoglutarate + Enzyme N6-(lipoyl)lysine => [Dihydrolipoyllysine-residue succinyltransferase] S-succinyldihydrolipoyllysine. 2-Oxoglutarate + Thiamin diphosphate <=> 3-Carboxy-1-hydroxypropyl-ThPP + CO2 (R00621, EC 1.2.4.2). Catalysed by 2-oxoglutarate dehydrogenase E1 component: ogdhl (101061778), ogdha (101064136), ogdhb (101068525). Then: 3-Carboxy-1-hydroxypropyl-ThPP + Enzyme N6-(lipoyl)lysine <=> [Dihydrolipoyllysine-residue succinyltransferase] S-succinyldihydrolipoyllysine + Thiamin diphosphate (R03316, EC 1.2.4.2). Catalysed by 2-oxoglutarate dehydrogenase E1 component: ogdhl, ogdha, ogdhb. Alternatively: 2-Oxoglutarate + Enzyme N6-(lipoyl)lysine <=> [Dihydrolipoyllysine-residue succinyltransferase] S-succinyldihydrolipoyllysine + CO2 (R01700, EC 1.2.4.2). Catalysed by 2-oxoglutarate dehydrogenase E1 component: ogdhl, ogdha, ogdhb.
(2) [Dihydrolipoyllysine-residue succinyltransferase] S-succinyldihydrolipoyllysine <=> Succinyl-CoA + Enzyme N6-(dihydrolipoyl)lysine. Succinyl-CoA + Enzyme N6-(dihydrolipoyl)lysine <=> CoA + [Dihydrolipoyllysine-residue succinyltransferase] S-succinyldihydrolipoyllysine (R02570, EC 2.3.1.61). Catalysed by 2-oxoglutarate dehydrogenase E2 component (dihydrolipoamide succinyltransferase): dlst (101064678), 101067946.
(3) Enzyme N6-(dihydrolipoyl)lysine <=> Enzyme N6-(lipoyl)lysine. Enzyme N6-(dihydrolipoyl)lysine + NAD+ <=> Enzyme N6-(lipoyl)lysine + NADH + H+ (R07618, EC 1.8.1.4). Catalysed by dihydrolipoyl dehydrogenase: dld (101063286).
(4) Succinyl-CoA <=> Succinate. GTP + Succinate + CoA <=> GDP + Orthophosphate + Succinyl-CoA (R00432, EC 6.2.1.4). Catalysed by succinyl-CoA synthetase alpha subunit: suclg1 (101071250); succinyl-CoA synthetase beta subunit: suclg2 (101063974), sucla2 (101075271). Alternatively: ITP + Succinate + CoA <=> IDP + Orthophosphate + Succinyl-CoA (R00727, EC 6.2.1.4). Catalysed by succinyl-CoA synthetase alpha subunit: suclg1; succinyl-CoA synthetase beta subunit: suclg2, sucla2.
(5) Succinate <=> Fumarate. Quinone + Succinate <=> Hydroquinone + Fumarate (R02164, EC 1.3.5.1). Catalysed by succinate dehydrogenase (ubiquinone) flavoprotein subunit: sdha (101076572); succinate dehydrogenase (ubiquinone) iron-sulfur subunit: 101072453, sdhb (101075255); succinate dehydrogenase (ubiquinone) cytochrome b560 subunit: sdhc (101065852).
(6) Fumarate <=> (S)-Malate. (S)-Malate <=> Fumarate + H2O (R01082, EC 4.2.1.2). Catalysed by fumarate hydratase, class II: fh (101063014).
(7) (S)-Malate <=> Oxaloacetate. (S)-Malate + NAD+ <=> Oxaloacetate + NADH + H+ (R00342, EC 1.1.1.37). Catalysed by malate dehydrogenase: mdh1ab (101072315), mdh1aa (101073761); malate dehydrogenase: mdh2 (101064979).

[Citrate cycle, first carbon oxidation, oxaloacetate => 2-oxoglutarate (module M00010, complete in this genome)]
(1) Oxaloacetate + Acetyl-CoA <=> Citrate. Citrate + CoA <=> Acetyl-CoA + H2O + Oxaloacetate (R00351, EC 2.3.3.1). Catalysed by citrate synthase: cs (101075729).
(2) Citrate <=> Isocitrate. Citrate <=> cis-Aconitate + H2O (R01325, EC 4.2.1.3). Catalysed by aconitate hydratase: aco2 (101069495), aco1 (101079742). Then: Isocitrate <=> cis-Aconitate + H2O (R01900, EC 4.2.1.3). Catalysed by aconitate hydratase: aco2, aco1. Alternatively: Citrate <=> Isocitrate (R01324, EC 4.2.1.3). Catalysed by aconitate hydratase: aco2, aco1.
(3) Isocitrate => 2-Oxoglutarate. Isocitrate + NADP+ <=> Oxalosuccinate + NADPH + H+ (R01899, EC 1.1.1.42). Catalysed by isocitrate dehydrogenase: idh2 (101076045), 101078926, idh1 (101079859). Then: Oxalosuccinate <=> 2-Oxoglutarate + CO2 (R00268, EC 1.1.1.42). Catalysed by isocitrate dehydrogenase: idh2, 101078926, idh1. Alternatively: Isocitrate + NADP+ <=> 2-Oxoglutarate + CO2 + NADPH + H+ (R00267, EC 1.1.1.42). Catalysed by isocitrate dehydrogenase: idh2, 101078926, idh1. Alternatively: Isocitrate + NAD+ <=> 2-Oxoglutarate + CO2 + NADH + H+ (R00709, EC 1.1.1.41). Catalysed by isocitrate dehydrogenase (NAD+): idh3g (101066481), idh3a (101068530), idh3b (101078713).

[Pyruvate oxidation, pyruvate => acetyl-CoA (module M00307, complete in this genome)]
(1) Pyruvate + Thiamin diphosphate => 2-(alpha-Hydroxyethyl)thiamine diphosphate. Pyruvate + Thiamin diphosphate <=> 2-(alpha-Hydroxyethyl)thiamine diphosphate + CO2 (R00014, EC 1.2.4.1). Catalysed by pyruvate dehydrogenase E1 component subunit alpha: 101068389, 101072266; pyruvate dehydrogenase E1 component subunit beta: pdhb (101075620).
(2) 2-(alpha-Hydroxyethyl)thiamine diphosphate + Enzyme N6-(lipoyl)lysine <=> [Dihydrolipoyllysine-residue acetyltransferase] S-acetyldihydrolipoyllysine + Thiamin diphosphate (R03270, EC 1.2.4.1). Catalysed by pyruvate dehydrogenase E1 component subunit alpha: 101068389, 101072266; pyruvate dehydrogenase E1 component subunit beta: pdhb.
(3) [Dihydrolipoyllysine-residue acetyltransferase] S-acetyldihydrolipoyllysine <=> Acetyl-CoA + Enzyme N6-(dihydrolipoyl)lysine. Acetyl-CoA + Enzyme N6-(dihydrolipoyl)lysine <=> CoA + [Dihydrolipoyllysine-residue acetyltransferase] S-acetyldihydrolipoyllysine (R02569, EC 2.3.1.12). Catalysed by pyruvate dehydrogenase E2 component (dihydrolipoyllysine-residue acetyltransferase): dlat (101074729).
Alternative to steps 1-3: Pyruvate => Acetyl-CoA. Pyruvate + CoA + NAD+ <=> Acetyl-CoA + CO2 + NADH + H+ (R00209, EC 1.2.1.104). Catalysed by pyruvate dehydrogenase E1 component subunit alpha: 101068389, 101072266; pyruvate dehydrogenase E1 component subunit beta: pdhb; dihydrolipoyl dehydrogenase: dld; pyruvate dehydrogenase E2 component (dihydrolipoyllysine-residue acetyltransferase): dlat.
(4) Enzyme N6-(dihydrolipoyl)lysine <=> Enzyme N6-(lipoyl)lysine. Reaction R07618 (dld), as in step 3 of module M00011.

[Further reactions]
Acetyl-CoA + Oxaloacetate <=> Citrate. ATP + Citrate + CoA <=> ADP + Orthophosphate + Acetyl-CoA + Oxaloacetate (R00352, EC 2.3.3.8). Catalysed by ATP citrate (pro-S)-lyase: aclyb (101069651), aclya (101072240).
Oxaloacetate => Phosphoenolpyruvate. GTP + Oxaloacetate <=> GDP + Phosphoenolpyruvate + CO2 (R00431, EC 4.1.1.32). Catalysed by phosphoenolpyruvate carboxykinase (GTP): pck2 (101070903), pck1 (101071000).
Oxaloacetate => Phosphoenolpyruvate. ITP + Oxaloacetate <=> IDP + Phosphoenolpyruvate + CO2 (R00726, EC 4.1.1.32). Catalysed by phosphoenolpyruvate carboxykinase (GTP): pck2, pck1.
Pyruvate => Oxaloacetate. ATP + Pyruvate + HCO3- <=> ADP + Orthophosphate + Oxaloacetate (R00344, EC 6.4.1.1). Catalysed by pyruvate carboxylase: pc (101061461).

[Modules complete in this genome]
Citrate cycle, first carbon oxidation, oxaloacetate => 2-oxoglutarate (M00010)
Citrate cycle, second carbon oxidation, 2-oxoglutarate => oxaloacetate (M00011)
Gluconeogenesis, oxaloacetate => fructose-6P (M00003)
Pyruvate oxidation, pyruvate => acetyl-CoA (M00307)
